# Copg1
Organism: Rattus norvegicus (translated from human by orthology)
Identifier: A0A8I5ZY43

Regulation collected from pathway and interaction resources:
- Binding partners, no direction known: A6HIG8 [HINT, HPRD, Lit-BM-17; PMID 10921873, 11056392, 33961781, 14729954]; Arcn1 [HINT, HPRD; PMID 33961781, 35271311, 9751720, 8940050]; Cftr [HINT, IntAct; PMID 26618866, 29924966, 35156780]; Copb1 [HINT, HPRD, SPIKE; PMID 11056392, 18356299, 33961781, 35271311, 9751720, 16713569]; Cope [HINT, HPRD; PMID 10921873, 33961781, 35271311, 9751720]; Copg2 [HINT, HPRD; PMID 11056392, 33961781]; Copz1 [HINT, HPRD, Lit-BM-17; PMID 11056392, 18356299, 33961781, 35271311, 8858162, 9482852, 9751720]; Nudcd1 [HINT, IntAct, Lit-BM-17; PMID 33961781, 35271311, 25036637]; Sacm1l [HINT, HPRD, IntAct; PMID 14527956, 33961781]